A KEGG organism pathway
Organism: Perca flavescens (yellow perch) (Eukaryotes > Animals > Fishes > other Teleostei)
Projected from a reference pathway through KEGG orthologs, so not all of it need apply to this organism.

Reactions
- OPC8-CoA => trans-2-Enoyl-OPC8-CoA. OPC8-CoA + FAD <=> trans-2-Enoyl-OPC8-CoA + FADH2 (R07888, EC 1.3.3.6). Catalysed by acyl-CoA oxidase: 114545697, 114545823, acox1 (114565083).
- 3-Oxo-OPC8-CoA => OPC6-CoA. OPC6-CoA + Acetyl-CoA <=> CoA + 3-Oxo-OPC8-CoA (R07891, EC 2.3.1.16). Catalysed by acetyl-CoA acyltransferase 1: acaa1 (114551550).
- OPC6-CoA => trans-2-Enoyl-OPC6-CoA. OPC6-CoA + FAD <=> trans-2-Enoyl-OPC6-CoA + FADH2 (R07892, EC 1.3.3.6). Catalysed by acyl-CoA oxidase: 114545697, 114545823, acox1.
- 3-Oxo-OPC6-CoA => OPC4-CoA. OPC4-CoA + Acetyl-CoA <=> CoA + 3-Oxo-OPC6-CoA (R07895, EC 2.3.1.16). Catalysed by acetyl-CoA acyltransferase 1: acaa1.
- OPC4-CoA => trans-2-Enoyl-OPC4-CoA. OPC4-CoA + FAD <=> trans-2-Enoyl-OPC4-CoA + FADH2 (R07896, EC 1.3.3.6). Catalysed by acyl-CoA oxidase: 114545697, 114545823, acox1.
- 3-Oxo-OPC4-CoA => (+)-7-Isojasmonic acid CoA. (+)-7-Isojasmonic acid CoA + Acetyl-CoA <=> CoA + 3-Oxo-OPC4-CoA (R07899, EC 2.3.1.16). Catalysed by acetyl-CoA acyltransferase 1: acaa1.
- (9Z,12Z,15Z)-Octadecatrienoic acid => Stearidonic acid. (9Z,12Z,15Z)-Octadecatrienoic acid + Reduced acceptor + Oxygen <=> Stearidonic acid + Acceptor + 2 H2O (R07861, EC 1.14.19.-). Catalysed by acyl-CoA 6-desaturase (Delta-6 desaturase): 114560045, fads2 (114560046).
- Phosphatidylcholine => (9Z,12Z,15Z)-Octadecatrienoic acid. Phosphatidylcholine + H2O <=> 1-Acyl-sn-glycero-3-phosphocholine + (9Z,12Z,15Z)-Octadecatrienoic acid (R07859, EC 3.1.1.4). Catalysed by secretory phospholipase A2: pla2g1b (114555615), 114556139, 114556300, 114567938, pla2g10 (114569451), pla2g3 (114570548), pla2g12a (114570690), 114571446, 114571471; phospholipase B1, membrane-associated: plb1 (114546619), 114572854; cytosolic phospholipase A2: pla2g4ab (114562013), 114569540, 114569983, 114570149, pla2g4f.1 (114572512); calcium-independent phospholipase A2: pla2g6 (114573541); HRAS-like suppressor 3: 114547446, 114547447, 114547448, 114562524.
- Phosphatidylcholine => (9Z,12Z,15Z)-Octadecatrienoic acid. Phosphatidylcholine + H2O <=> 2-Acyl-sn-glycero-3-phosphocholine + (9Z,12Z,15Z)-Octadecatrienoic acid (R07860, EC 3.1.1.32). Catalysed by HRAS-like suppressor 3: 114547446, 114547447, 114547448, 114562524.

This pathway is alpha-Linolenic acid metabolism - Perca flavescens (yellow perch).
KEGG pathway pflv00592
Class: Metabolism > Lipid metabolism
